Vesicle trafficking > post-Golgi trafficking > vesicle tethering > HOPS/CORVET tethering complexes > HOPS-specific component VPS39
Sequoiadendron giganteum, MapMan bin assignment (PLAZA 5.0)

Identifier: 22.3.4.9.5
Parent bin: Vesicle trafficking > post-Golgi trafficking > vesicle tethering > HOPS/CORVET tethering complexes

Genes assigned to this bin (2):
- SEGI_00418
- SEGI_13313
